A KEGG organism pathway
Organism: Cetorhinus maximus (basking shark)
Genes are placed on KEGG's reference pathway by orthology. The organism may not use every step.
Only part of this genome's gene assignments is listed here.

## Reactions
- 5-Phosphoribosylamine => 5'-Phosphoribosylglycinamide. ATP + 5-Phosphoribosylamine + Glycine <=> ADP + Orthophosphate + 5'-Phosphoribosylglycinamide (R04144, EC 6.3.4.13). Catalysed by phosphoribosylamine--glycine ligase / phosphoribosylglycinamide formyltransferase / phosphoribosylformylglycinamidine cyclo-ligase: gart (144691765).
- 5'-Phosphoribosylglycinamide => 5'-Phosphoribosyl-N-formylglycinamide. 10-Formyltetrahydrofolate + 5'-Phosphoribosylglycinamide <=> Tetrahydrofolate + 5'-Phosphoribosyl-N-formylglycinamide (R04325, EC 2.1.2.2). Catalysed by phosphoribosylamine--glycine ligase / phosphoribosylglycinamide formyltransferase / phosphoribosylformylglycinamidine cyclo-ligase: gart.
- 2-(Formamido)-N1-(5'-phosphoribosyl)acetamidine => Aminoimidazole ribotide. ATP + 2-(Formamido)-N1-(5'-phosphoribosyl)acetamidine <=> ADP + Orthophosphate + Aminoimidazole ribotide (R04208, EC 6.3.3.1). Catalysed by phosphoribosylamine--glycine ligase / phosphoribosylglycinamide formyltransferase / phosphoribosylformylglycinamidine cyclo-ligase: gart.
- IMP => Inosine. IMP + H2O <=> Inosine + Orthophosphate (R01126, EC 3.1.3.5). Catalysed by 5'-nucleotidase: LOC144680490 (144680490), nt5m (144690966), nt5c2a (144694494), LOC144695175 (144695175).
- AMP => Adenosine. AMP + H2O <=> Adenosine + Orthophosphate (R00183, EC 3.1.3.5). Catalysed by 5'-nucleotidase: LOC144680490, nt5m, nt5c2a, LOC144695175.
- IMP => N6-(1,2-Dicarboxyethyl)-AMP. GTP + IMP + L-Aspartate <=> GDP + Orthophosphate + N6-(1,2-Dicarboxyethyl)-AMP (R01135, EC 6.3.4.4). Catalysed by adenylosuccinate synthase: LOC144670447 (144670447), adss2 (144689894), adss1 (144693102).
- Xanthosine 5'-phosphate => GMP. ATP + Xanthosine 5'-phosphate + Ammonia <=> AMP + Diphosphate + GMP (R01230, EC 6.3.5.2). Catalysed by GMP synthase (glutamine-hydrolysing): gmps (144693784).
- Xanthosine 5'-phosphate => GMP. ATP + Xanthosine 5'-phosphate + L-Glutamine + H2O <=> AMP + Diphosphate + GMP + L-Glutamate (R01231, EC 6.3.5.2). Catalysed by GMP synthase (glutamine-hydrolysing): gmps.
- GMP => Guanosine. GMP + H2O <=> Guanosine + Orthophosphate (R01227, EC 3.1.3.5). Catalysed by 5'-nucleotidase: LOC144680490, nt5m, nt5c2a, LOC144695175.
- Hypoxanthine => IMP. IMP + Diphosphate <=> Hypoxanthine + 5-Phospho-alpha-D-ribose 1-diphosphate (R01132, EC 2.4.2.8). Catalysed by hypoxanthine phosphoribosyltransferase: LOC144677315 (144677315), hprt1l (144682220).
- dAMP <=> Deoxyadenosine. dAMP + H2O <=> Deoxyadenosine + Orthophosphate (R02088, EC 3.1.3.5). Catalysed by 5'-nucleotidase: LOC144680490, nt5m, nt5c2a, LOC144695175.
- Adenosine <=> AMP. ATP + Adenosine <=> ADP + AMP (R00185, EC 2.7.1.20). Catalysed by adenosine kinase: LOC144668607 (144668607).
- Xanthine => Xanthosine 5'-phosphate. Xanthosine 5'-phosphate + Diphosphate <=> Xanthine + 5-Phospho-alpha-D-ribose 1-diphosphate (R02142, EC 2.4.2.8). Catalysed by hypoxanthine phosphoribosyltransferase: LOC144677315, hprt1l.
- Xanthosine 5'-phosphate => Xanthosine. Xanthosine 5'-phosphate + H2O <=> Xanthosine + Orthophosphate (R02719, EC 3.1.3.5). Catalysed by 5'-nucleotidase: LOC144680490, nt5m, nt5c2a, LOC144695175.
- ADP => dADP. dADP + Thioredoxin disulfide + H2O <=> Thioredoxin + ADP (R02017, EC 1.17.4.1). Catalysed by ribonucleoside-diphosphate reductase subunit M2: rrm2 (144680533), LOC144695400 (144695400).
- ATP => 3',5'-Cyclic AMP. ATP <=> 3',5'-Cyclic AMP + Diphosphate (R00089, EC 4.6.1.1). Catalysed by adenylate cyclase 1: LOC144678751 (144678751).
- 3',5'-Cyclic AMP => AMP. 3',5'-Cyclic AMP + H2O <=> AMP (R00191, EC 3.1.4.17, 3.1.4.53). Catalysed by cAMP-specific phosphodiesterase 4: pde4a (144668843), pde4d (144684919), pde4ba (144692440); calcium/calmodulin-dependent 3',5'-cyclic nucleotide phosphodiesterase: LOC144679417 (144679417).
- GMP => IMP. IMP + Ammonia + NADP+ <=> GMP + NADPH + H+ (R01134, EC 1.7.1.7). Catalysed by GMP reductase: LOC144676903 (144676903), LOC144679010 (144679010).
- Guanine => GMP. GMP + Diphosphate <=> Guanine + 5-Phospho-alpha-D-ribose 1-diphosphate (R01229, EC 2.4.2.8). Catalysed by hypoxanthine phosphoribosyltransferase: LOC144677315, hprt1l.
- GDP => dGDP. dGDP + Thioredoxin disulfide + H2O <=> GDP + Thioredoxin (R02019, EC 1.17.4.1). Catalysed by ribonucleoside-diphosphate reductase subunit M2: rrm2, LOC144695400.
- dGMP <=> Deoxyguanosine. dGMP + H2O <=> Deoxyguanosine + Orthophosphate (R01968, EC 3.1.3.5). Catalysed by 5'-nucleotidase: LOC144680490, nt5m, nt5c2a, LOC144695175.
- GTP => 3',5'-Cyclic GMP. GTP <=> 3',5'-Cyclic GMP + Diphosphate (R00434, EC 4.6.1.1). Catalysed by adenylate cyclase 1: LOC144678751.
- 3',5'-Cyclic GMP => GMP. 3',5'-Cyclic GMP + H2O <=> GMP (R01234, EC 3.1.4.17, 3.1.4.35). Catalysed by calcium/calmodulin-dependent 3',5'-cyclic nucleotide phosphodiesterase: LOC144679417; rod cGMP-specific 3',5'-cyclic phosphodiesterase subunit beta: LOC144674473 (144674473); cone cGMP-specific 3',5'-cyclic phosphodiesterase subunit alpha': pde6c (144695086); retinal rod rhodopsin-sensitive cGMP 3',5'-cyclic phosphodiesterase subunit delta: pde6d (144693809); cGMP-specific 3',5'-cyclic phosphodiesterase: pde5ab (144681579).
- P1,P3-Bis(5'-adenosyl) triphosphate => ADP. P1,P3-Bis(5'-adenosyl) triphosphate + H2O <=> ADP + AMP (R00187, EC 3.6.1.29). Catalysed by bis(5'-adenosyl)-triphosphatase: fhit (144681723).
- alpha-D-Ribose 1-phosphate <=> D-Ribose 5-phosphate (R01057, EC 5.4.2.2). Catalysed by phosphoglucomutase: pgm1 (144692447).

The pathway described above: Purine metabolism - Cetorhinus maximus (basking shark)
KEGG pathway cmam00230
Class: Metabolism > Nucleotide metabolism

## Modules complete in this genome
- Adenine ribonucleotide biosynthesis, IMP => ADP,ATP (M00049)
